Protein modification > cysteine disulfide formation
Tripterygium wilfordii, MapMan bin assignment (PLAZA 5.0)

Identifier: 18.12
Parent bin: Protein modification
Child terms with annotated genes: Protein modification > cysteine disulfide formation > endoplasmic reticulum (17); Protein modification > cysteine disulfide formation > chloroplast (3); Protein modification > cysteine disulfide formation > mitochondrion (2); Protein modification > cysteine disulfide formation > apoplast (2)

Protein modification > cysteine disulfide formation > endoplasmic reticulum (17):
TWI56G0814, TWI18G0861, TWI09G1176, TWI36G0304, TWI34G1187, TWI34G0025, TWI18G0728, TWI60G1410, TWI75G1599, TWI18G0101, TWI75G0141, TWI53G0974, TWI31G0539, TWI79G0739, TWI60G1141, TWI79G1024, TWI31G0560

Protein modification > cysteine disulfide formation > chloroplast (3):
- TWI56G1425
- TWI73G1263
- TWI75G1380

Protein modification > cysteine disulfide formation > mitochondrion (2):
- TWI14G1052
- TWI53G1167

Protein modification > cysteine disulfide formation > apoplast (2):
- TWI31G1185
- TWI79G0359
